Phenylacetate degradation in Desulfurella multipotens

Class: Aromatic compound metabolism. Proteins placed by automatic annotation (unreviewed entries).

Member: phenylacetate--CoA ligase (EC 6.2.1.30). Genes: SAMN05660835_00281 (A0A1G6IP65), SAMN05660835_00320 (A0A1G6IWQ1), SAMN05660835_00653 (A0A1G6KQU1)
  2-phenylacetate + ATP + CoA = phenylacetyl-CoA + AMP + diphosphate [RHEA:20956]
